Predicted complex CCT8L2-MBD4-PTPN13
Organism: Homo sapiens
Complex Portal accession: CPX-20272

Components:
- MBD4 (Methyl-CpG-binding domain protein 4, UniProt O95243)
- PTPN13 (Tyrosine-protein phosphatase non-receptor type 13, UniProt Q12923)
- CCT8L2 (T-complex protein 1 subunit theta-like 2, UniProt Q96SF2)

hu.MAP: huMAP3_14180.1
Evidence: machine learning method evidence used in automatic assertion (ECO:0008004)